Pathway: Ribosome - Anoxybacterium hadale
KEGG pathway ahad03010
Organism: Anoxybacterium hadale (Prokaryotes > Bacteria > Clostridia > Anoxybacterium)
Genes are placed on KEGG's reference pathway by orthology. The organism may not use every step.
Only part of this genome's gene assignments is listed here.
Class: Genetic Information Processing > Translation

Genes:
  rplK (FRZ06_19995): large subunit ribosomal protein L11 [K02867]
  rplM (FRZ06_18020): 50S ribosomal protein L13 [K02871]
  rplN (FRZ06_20125): large subunit ribosomal protein L14 [K02874]
  rplP (FRZ06_20110): large subunit ribosomal protein L16 [K02878]
  rplT (FRZ06_07485): large subunit ribosomal protein L20 [K02887]
  rplU (FRZ06_05165): large subunit ribosomal protein L21 [K02888]
  FRZ06_20925: 50S ribosomal protein L25/general stress protein Ctc [K02897]
  rpmB (FRZ06_05310): large subunit ribosomal protein L28 [K02902]
  rpmD (FRZ06_20165): large subunit ribosomal protein L30 [K02907]
  rpmE (FRZ06_17950): large subunit ribosomal protein L31 [K02909]
  rpmF (FRZ06_05255): large subunit ribosomal protein L32 [K02911]
  rpmG (FRZ06_19980): large subunit ribosomal protein L33 [K02913]
  rpmI (FRZ06_07490): large subunit ribosomal protein L35 [K02916]
  rpmJ (FRZ06_20195): large subunit ribosomal protein L36 [K02919]
  rplE (FRZ06_20135): large subunit ribosomal protein L5 [K02931]
  rpsA (FRZ06_15870): 30S ribosomal protein S1 [K02945]
  rpsK (FRZ06_20205): small subunit ribosomal protein S11 [K02948]
  rpsM (FRZ06_20200): small subunit ribosomal protein S13 [K02952]
  rpsO (FRZ06_04055): small subunit ribosomal protein S15 [K02956]
  rpsP (FRZ06_03800): small subunit ribosomal protein S16 [K02959]
  rpsQ (FRZ06_20120): small subunit ribosomal protein S17 [K02961]
  rpsR (FRZ06_16965): small subunit ribosomal protein S18 [K02963]
  rpsS (FRZ06_20095): small subunit ribosomal protein S19 [K02965]
  rpsB (FRZ06_03915): small subunit ribosomal protein S2 [K02967]
  rpsC (FRZ06_20105): small subunit ribosomal protein S3 [K02982]
  rpsD (FRZ06_20210): small subunit ribosomal protein S4 [K02986]
  rpsG (FRZ06_20030): small subunit ribosomal protein S7 [K02992]
  rpsH (FRZ06_20145): small subunit ribosomal protein S8 [K02994]
  rpsI (FRZ06_18025): small subunit ribosomal protein S9 [K02996]
